Biotin metabolism in [Mollicutes] bacterium Phil14 (metagenomic species pangenome msp_1666)
Subsystem of Gut microbiome atlas model msp_1666, a genome-scale metabolic model of [Mollicutes] bacterium Phil14 (metagenomic species pangenome msp_1666). It holds 3 reactions.
The model file names no subsystems; reactions are grouped by the subsystem or pathway that their identifiers have in BiGG, VMH, KEGG or MetaCyc, so a group may be only a fragment of its pathway.

reaction | equation | compartment | EC | gene rule | PMID
rxn00792: Biotin:CoA ligase (AMP-forming) | PPi + Biotinyl-5-AMP => ATP + H+ + BIOT | cytosol | 6.2.1.11, 6.3.4.9, 6.3.4.10, 6.3.4.11, 6.3.4.15 | - | -
rxn02277: 7,8-Diaminononanoate:carbon-dioxide cyclo-ligase | ATP + CO2 + 7-8-Diaminononanoate => ADP + Phosphate + 3 H+ + Dethiobiotin | cytosol | 6.3.3.3 | - | -
rxn06864: Biotinyl-5'-AMP:apo-[carboxylase] ligase (AMP-forming) | Biotinyl-5-AMP + Apo-[carboxylase] => AMP + Holo-[carboxylase] | cytosol | 6.3.4.9, 6.3.4.10, 6.3.4.11, 6.3.4.15 | - | -